Riboflavin biosynthesis in Novipirellula galeiformis

Class: Cofactor biosynthesis. Proteins placed by automatic annotation (unreviewed entries).

Sub-pathway: 2-hydroxy-3-oxobutyl phosphate from D-ribulose 5-phosphate
Step 1 of 1: 3,4-dihydroxy-2-butanone-4-phosphate synthase (EC 4.1.99.12); GTP cyclohydrolase II (EC 3.5.4.25). Genes: ribBA (Pla52o_43100, A0A5C6C713)
  D-ribulose 5-phosphate = (2S)-2-hydroxy-3-oxobutyl phosphate + formate + H(+) [RHEA:18457]
  GTP + 4 H2O = 2,5-diamino-6-hydroxy-4-(5-phosphoribosylamino)-pyrimidine + formate + 2 phosphate + 3 H(+) [RHEA:23704]

Sub-pathway: 5-amino-6-(D-ribitylamino)uracil from GTP
Step 2 of 4: diaminohydroxyphosphoribosylaminopyrimidine deaminase (EC 3.5.4.26); 5-amino-6-(5-phosphoribosylamino)uracil reductase (EC 1.1.1.193). Genes: ribD (Pla52o_07340, A0A5C6CVX5)
  2,5-diamino-6-hydroxy-4-(5-phosphoribosylamino)-pyrimidine + H2O + H(+) = 5-amino-6-(5-phospho-D-ribosylamino)uracil + NH4(+) [RHEA:21868]
  5-amino-6-(5-phospho-D-ribitylamino)uracil + NADP(+) = 5-amino-6-(5-phospho-D-ribosylamino)uracil + NADPH + H(+) [RHEA:17845]

Sub-pathway: riboflavin from 2-hydroxy-3-oxobutyl phosphate and 5-amino-6-(D-ribitylamino)uracil
Step 1 of 2: 6,7-dimethyl-8-ribityllumazine synthase (EC 2.5.1.78). Genes: ribH (Pla52o_44770, A0A5C6CCN4)
  (2S)-2-hydroxy-3-oxobutyl phosphate + 5-amino-6-(D-ribitylamino)uracil = 6,7-dimethyl-8-(1-D-ribityl)lumazine + phosphate + 2 H2O + H(+) [RHEA:26152]
